TBX18: predicted functional interactions
Reactome functional interaction network. Organism: Homo sapiens.

- TBX18 has a predicted functional interaction (classifier score) with TBX20 (0.94).